A KEGG organism pathway
Organism: Parachlamydia acanthamoebae (Prokaryotes > Bacteria > Chlamydiota > Parachlamydia)
Derived from the reference map by orthology, which does not show that the pathway is active here.

## Genes
secY (PUV_22830): preprotein translocase subunit secY [K03076]
PUV_19870: putative uncharacterized protein [K03073]
PUV_09300: putative uncharacterized protein [K03075]
PUV_03260: putative uncharacterized protein [K12257]
PUV_25470: UPF0092 membrane protein CPn_0884/CP_0982/CPj0884/CpB0913 [K03210]
oxaA (PUV_12490): inner membrane protein oxaA [K03217]
secA (PUV_01170): protein translocase subunit secA [K03070; EC 7.4.2.8]
ffh (PUV_18800): signal recognition particle protein [K03106; EC 3.6.5.4]
PUV_m0020: bacterial signal recognition particle RNA [K01983]
ftsY (PUV_24850): ceLL division protein ftsY homolog [K03110]
tatA (PUV_27550): sec-independent protein translocase protein tatA/E homolog [K03116]
tatC (PUV_27560): sec-independent protein translocase protein tatC homolog [K03118]
PUV_11430: putative uncharacterized protein [K03100; EC 3.4.21.89]
lspA (PUV_24650): lipoprotein signal peptidase [K03101; EC 3.4.23.36]

The pathway described above: Protein export - Parachlamydia acanthamoebae
KEGG pathway puv03060
Class: Genetic Information Processing > Folding, sorting and degradation
